One subsystem of 78355.7 (emmamglass/ProbioticsAndWomensHealth), a genome-scale metabolic model of Streptomyces somaliensis: 3 reactions and 1 gene.
The model file names no subsystems; reactions are grouped by the subsystem or pathway that their identifiers have in BiGG, VMH, KEGG or MetaCyc, so a group may be only a fragment of its pathway.
Identifiers like srn:A4G23_04736 are KEGG genes, often of other species, which seem to stand in for this genome's matching genes.

1. rxn07804, EC 1.-.-.-
   Trinitrotoluene + 2 NADPH + 2 H+ ⇌ 4-Hydroxylamino-2,6-dinitrotoluene + H2O + 2 NADP  (cytosol)
   Genes: srn:A4G23_04736

2. rxn07807, EC 1.-.-.-
   2 NADH + 2 H+ + Trinitrotoluene ⇌ H2O + 2 NAD + 4-Hydroxylamino-2,6-dinitrotoluene  (cytosol)
   Genes: srn:A4G23_04736

3. rxn07832, EC 1.-.-.-
   2 NADH + 2 H+ + Trinitrotoluene ⇌ 2-Hydroxylamino-4,6-dinitrotoluene + H2O + 2 NAD  (cytosol)
   Genes: srn:A4G23_04736

Subsystem: Nitrotoluene degradation